A KEGG organism pathway
Organism: Legionella pneumophila Corby (Prokaryotes > Bacteria > other Gammaproteobacteria > Legionella)
Derived from the reference map by orthology, which does not show that the pathway is active here.

Reaction sequence 1:
1) Acetyl-CoA <=> Acetyl phosphate. Acetyl-CoA + Orthophosphate <=> CoA + Acetyl phosphate (R00230, EC 2.3.1.8). Catalysed by phosphate acetyltransferase: pta (LPC_1730).
2) Acetyl phosphate <=> Acetate. ATP + Acetate <=> ADP + Acetyl phosphate (R00315, EC 2.7.2.1). Catalysed by acetate kinase: ackA2 (LPC_1731).

Further reactions:
* L-Glutamate => 2-Oxoglutarate. L-Glutamate + NAD+ + H2O <=> 2-Oxoglutarate + Ammonia + NADH + H+ (R00243, EC 1.4.1.2). Catalysed by glutamate dehydrogenase: LPC_0322, LPC_1006.
* Taurine => 5-L-Glutamyl-taurine. (5-L-Glutamyl)-peptide + Taurine <=> Peptide + 5-L-Glutamyl-taurine (R01687, EC 2.3.2.2). Catalysed by gamma-glutamyltranspeptidase / glutathione hydrolase: LPC_2751.
* L-Alanine <=> Pyruvate. L-Alanine + NAD+ + H2O <=> Pyruvate + Ammonia + NADH + H+ (R00396, EC 1.4.1.1). Catalysed by alanine dehydrogenase: ald (LPC_2367).

Name of this pathway: Taurine and hypotaurine metabolism - Legionella pneumophila Corby
KEGG pathway lpc00430
Class: Metabolism > Metabolism of other amino acids

Modules complete in this genome:
* Phosphate acetyltransferase-acetate kinase pathway, acetyl-CoA => acetate (M00579)
